Pathway: Non-homologous end-joining - Streptomyces poriferorum
KEGG pathway spof03450
Organism: Streptomyces poriferorum (Prokaryotes > Bacteria > Actinomycetota > Streptomyces)
Derived from the reference map by orthology, which does not show that the pathway is active here.
Class: Genetic Information Processing > Replication and repair

Nonhomologous end joining (NHEJ) eliminates DNA double-strand breaks (DSBs) by direct ligation. NHEJ involves binding of the KU heterodimer to double-stranded DNA ends, recruitment of DNA-PKcs (MRX complex in yeast), processing of ends, and recruitment of the DNA ligase IV (LIG4)-XRCC4 complex, which brings about ligation. A recent study shows that bacteria accomplish NHEJ using just two proteins (Ku and DNA ligase), whereas eukaryotes require many factors. NHEJ repairs DSBs at all stages of the cell cycle, bringing about the ligation of two DNA DSBs without the need for sequence homology, and so is error-prone.

## Genes
- P8A21_27365: Ku protein [K10979]
- P8A21_40590: Ku protein [K10979]
- ligD (P8A21_00815): (GenBank) non-homologous end-joining DNA ligase [K01971; EC 6.5.1.1]
- ligD (P8A21_27360): (GenBank) non-homologous end-joining DNA ligase [K01971; EC 6.5.1.1]
